MapMan bin: Protein homeostasis > proteolysis > serine-type peptidase activities > chloroplast Clp-type protease complex > proteolytic core component ClpP1/3-6
Species: Petunia axillaris
Database: MapMan bin assignment (PLAZA 5.0)
Identifier: 19.4.2.9.1
Parent bin: Protein homeostasis > proteolysis > serine-type peptidase activities > chloroplast Clp-type protease complex

Genes assigned to this bin (5):
Peaxi162Scf02295g00016, Peaxi162Scf00803g00423, Peaxi162Scf00003g01332, Peaxi162Scf00750g00035, Peaxi162Scf00673g00434
